A KEGG organism pathway
Organism: Limosilactobacillus fermentum F-6 (Prokaryotes > Bacteria > Bacilli > Limosilactobacillus)
Genes are placed on KEGG's reference pathway by orthology. The organism may not use every step.

Genes:
* LBFF_1987: Amino acid ABC transporter substrate-binding component [K02424]
* LBFF_1285: Amino acid ABC superfamily ATP binding cassette transporter, binding protein [K02424]
* LBFF_0888: RNA polymerase sigma factor [K03086]

This pathway is Flagellar assembly - Limosilactobacillus fermentum F-6.
KEGG pathway lff02040
Class: Cellular Processes > Cell motility
